AMP biosynthesis via de novo pathway in Paenibacillus albiflavus

Class: Purine metabolism. Proteins placed by automatic annotation (unreviewed entries).

Sub-pathway: AMP from IMP
Step 1 of 2: adenylosuccinate synthase (EC 6.3.4.4). Genes: purA (E0485_16590, A0A4R4E7I7)
  IMP + L-aspartate + GTP = N(6)-(1,2-dicarboxyethyl)-AMP + GDP + phosphate + 2 H(+) [RHEA:15753]
Step 2 of 2: adenylosuccinate lyase (EC 4.3.2.2). Genes: purB (E0485_08020, A0A4R4EJK9)
  N(6)-(1,2-dicarboxyethyl)-AMP = fumarate + AMP [RHEA:16853]
  (2S)-2-[5-amino-1-(5-phospho-beta-D-ribosyl)imidazole-4-carboxamido]succinate = 5-amino-1-(5-phospho-beta-D-ribosyl)imidazole-4-carboxamide + fumarate [RHEA:23920]
